# Predicted complex ABCA3-ABHD16A-ADGRG5-ADGRL1 and others
Organism: Homo sapiens
Complex Portal accession: CPX-22753

Components:
1. GET1 (Guided entry of tail-anchored proteins factor 1, UniProt O00258)
2. KLRC4 (NKG2-F type II integral membrane protein, UniProt O43908)
3. C1QL1 (C1q-related factor, UniProt O75973)
4. ADGRL1 (Adhesion G protein-coupled receptor L1, UniProt O94910)
5. ABHD16A (Phosphatidylserine lipase ABHD16A, UniProt O95870)
6. SLC4A2 (Anion exchange protein 2, UniProt P04920)
7. GP1BB (Platelet glycoprotein Ib beta chain, UniProt P13224)
8. GP9 (Platelet glycoprotein IX, UniProt P14770)
9. CD1E (T-cell surface glycoprotein CD1e, membrane-associated, UniProt P15812)
10. GJA1 (Gap junction alpha-1 protein, UniProt P17302)
11. CHRNB2 (Neuronal acetylcholine receptor subunit beta-2, UniProt P17787)
12. KLRC2 (NKG2-C type II integral membrane protein, UniProt P26717)
13. CHRNA3 (Neuronal acetylcholine receptor subunit alpha-3, UniProt P32297)
14. GABRA3 (Gamma-aminobutyric acid receptor subunit alpha-3, UniProt P34903)
15. PTGIR (Prostacyclin receptor, UniProt P43119)
16. CHRNA4 (Neuronal acetylcholine receptor subunit alpha-4, UniProt P43681)
17. HTR3A (5-hydroxytryptamine receptor 3A, UniProt P46098)
18. MFAP3 (Microfibril-associated glycoprotein 3, UniProt P55082)
19. GABRE (Gamma-aminobutyric acid receptor subunit epsilon, UniProt P78334)
20. ENTREP3 (Protein ENTREP3, UniProt P81408)
21. OCA2 (P protein, UniProt Q04671)
22. CHRND (Acetylcholine receptor subunit delta, UniProt Q07001)
23. TUSC3 (Dolichyl-diphosphooligosaccharide--protein glycosyltransferase subunit TUSC3, UniProt Q13454)
24. FZD2 (Frizzled-2, UniProt Q14332)
25. KCNJ8 (ATP-sensitive inward rectifier potassium channel 8, UniProt Q15842)
26. SGCB (Beta-sarcoglycan, UniProt Q16585)
27. ALG11 (GDP-Man:Man(3)GlcNAc(2)-PP-Dol alpha-1,2-mannosyltransferase, UniProt Q2TAA5)
28. ITPRIPL2 (Inositol 1,4,5-trisphosphate receptor-interacting protein-like 2, UniProt Q3MIP1)
29. UGT3A2 (UDP-glycosyltransferase 3A2, UniProt Q3SY77)
30. ZACN (Ligand-gated cation channel ZACN, UniProt Q401N2)
31. SLC39A12 (Zinc transporter ZIP12, UniProt Q504Y0)
32. MPPE1 (Metallophosphoesterase 1, UniProt Q53F39)
33. DIPK1A (Divergent protein kinase domain 1A, UniProt Q5T7M9)
34. DIPK1B (Divergent protein kinase domain 1B, UniProt Q5VUD6)
35. PLPPR3 (Phospholipid phosphatase-related protein type 3, UniProt Q6T4P5)
36. C6orf89 (Bombesin receptor-activated protein C6orf89, UniProt Q6UWU4)
37. TMPPE (Transmembrane protein with metallophosphoesterase domain, UniProt Q6ZT21)
38. TMTC3 (Protein O-mannosyl-transferase TMTC3, UniProt Q6ZXV5)
39. PGAP1 (GPI inositol-deacylase, UniProt Q75T13)
40. ERMP1 (Endoplasmic reticulum metallopeptidase 1, UniProt Q7Z2K6)
41. DPY19L4 (Probable C-mannosyltransferase DPY19L4, UniProt Q7Z388)
42. TMC4 (Voltage-gated chloride channel TMC4, UniProt Q7Z404)
43. TMEM179B (Transmembrane protein 179B, UniProt Q7Z7N9)
44. RNF130 (E3 ubiquitin-protein ligase RNF130, UniProt Q86XS8)
45. TMEM219 (Insulin-like growth factor-binding protein 3 receptor, UniProt Q86XT9)
46. LRRC8A (Volume-regulated anion channel subunit LRRC8A, UniProt Q8IWT6)
47. ADGRG5 (Adhesion G protein-coupled receptor G5, UniProt Q8IZF4)
48. SLC15A4 (Solute carrier family 15 member 4, UniProt Q8N697)
49. PNLDC1 (Poly(A)-specific ribonuclease PNLDC1, UniProt Q8NA58)
50. SIDT2 (SID1 transmembrane family member 2, UniProt Q8NBJ9)
51. MCOLN3 (Mucolipin-3, UniProt Q8TDD5)
52. BTN2A2 (Butyrophilin subfamily 2 member A2, UniProt Q8WVV5)
53. HTR3C (5-hydroxytryptamine receptor 3C, UniProt Q8WXA8)
54. EDA (Ectodysplasin-A, UniProt Q92838)
55. NXPE3 (NXPE family member 3, UniProt Q969Y0)
56. GRAMD1A (Protein Aster-A, UniProt Q96CP6)
57. C1GALT1C1 (C1GALT1-specific chaperone 1, UniProt Q96EU7)
58. SLC47A1 (Multidrug and toxin extrusion protein 1, UniProt Q96FL8)
59. SLC41A3 (Solute carrier family 41 member 3, UniProt Q96GZ6)
60. KCNK16 (Potassium channel subfamily K member 16, UniProt Q96T55)
61. GPR21 (Probable G protein-coupled receptor 21, UniProt Q99679)
62. ABCA3 (Phospholipid-transporting ATPase ABCA3, UniProt Q99758)
63. SLC29A1 (Equilibrative nucleoside transporter 1, UniProt Q99808)
64. LMF2 (Lipase maturation factor 2, UniProt Q9BU23)
65. FICD (Protein adenylyltransferase FICD, UniProt Q9BVA6)
66. SLC12A9 (Solute carrier family 12 member 9, UniProt Q9BXP2)
67. SEC11C (Signal peptidase complex catalytic subunit SEC11C, UniProt Q9BY50)
68. COA1 (Cytochrome c oxidase assembly factor 1 homolog, UniProt Q9GZY4)
69. TMX4 (Thioredoxin-related transmembrane protein 4, UniProt Q9H1E5)
70. S1PR5 (Sphingosine 1-phosphate receptor 5, UniProt Q9H228)
71. PIGM (GPI alpha-1,4-mannosyltransferase I, catalytic subunit, UniProt Q9H3S5)
72. XKR8 (XK-related protein 8, UniProt Q9H6D3)
73. ALG9 (Alpha-1,2-mannosyltransferase ALG9, UniProt Q9H6U8)
74. CNNM1 (Metal transporter CNNM1, UniProt Q9NRU3)
75. TMEM39A (Transmembrane protein 39A, UniProt Q9NV64)
76. TMEM59L (Transmembrane protein 59-like, UniProt Q9UK28)
77. POMT2 (Protein O-mannosyl-transferase 2, UniProt Q9UKY4)
78. DSE (Dermatan-sulfate epimerase, UniProt Q9UL01)
79. CCPG1 (Cell cycle progression protein 1, UniProt Q9ULG6)
80. ENTPD4 (Ectonucleoside triphosphate diphosphohydrolase 4, UniProt Q9Y227)
81. TMED7 (Transmembrane emp24 domain-containing protein 7, UniProt Q9Y3B3)
82. POMT1 (Protein O-mannosyl-transferase 1, UniProt Q9Y6A1)

hu.MAP: huMAP3_15126.1
Evidence: machine learning method evidence used in automatic assertion (ECO:0008004)